Pathway: Biosynthesis of vancomycin group antibiotics - Amycolatopsis mongoliensis
KEGG pathway amog01055
Organism: Amycolatopsis mongoliensis (Prokaryotes > Bacteria > Actinomycetota > Amycolatopsis)
Derived from the reference map by orthology, which does not show that the pathway is active here.
Class: Metabolism > Metabolism of terpenoids and polyketides

Reactions
- dTDP-glucose => dTDP-4-oxo-6-deoxy-D-glucose. dTDP-glucose <=> dTDP-4-oxo-6-deoxy-D-glucose + H2O (R06513, EC 4.2.1.46). Catalysed by dTDP-glucose 4,6-dehydratase: rfbB (QRX60_06260), rfbB (QRX60_49135).
- 3,5-Dihydroxyphenylglyoxylate => 3,5-Dihydroxy-phenylglycine. 3,5-Dihydroxy-phenylglycine + 2-Oxoglutarate <=> 3,5-Dihydroxyphenylglyoxylate + L-Glutamate (R06634, EC 2.6.1.103). Catalysed by (S)-3,5-dihydroxyphenylglycine transaminase: QRX60_51135.
- L-Tyrosine + 4-Hydroxyphenylglyoxylate => 3-(4-Hydroxyphenyl)pyruvate + L-4-Hydroxyphenylglycine. 4-Hydroxyphenylglyoxylate + L-Tyrosine <=> L-4-Hydroxyphenylglycine + 3-(4-Hydroxyphenyl)pyruvate (R06626, EC 2.6.1.103). Catalysed by (S)-3,5-dihydroxyphenylglycine transaminase: QRX60_51135.
- 3-(4-Hydroxyphenyl)pyruvate => (S)-4-Hydroxymandelate. 3-(4-Hydroxyphenyl)pyruvate + Oxygen <=> (S)-4-Hydroxymandelate + CO2 (R06632, EC 1.13.11.46). Catalysed by 4-hydroxymandelate synthase: hppD (QRX60_51090).
- (S)-4-Hydroxymandelate => 4-Hydroxyphenylglyoxylate. (S)-4-Hydroxymandelate + Oxygen <=> 4-Hydroxyphenylglyoxylate + Hydrogen peroxide (R06633, EC 1.1.3.46). Catalysed by 4-hydroxymandelate oxidase: QRX60_06815.

Other genes on the map
- QRX60_16570: glycosyltransferase [K16444; EC 2.4.1.310]
- QRX60_22610: glycosyltransferase [K16444; EC 2.4.1.310]
- QRX60_31455: glycosyltransferase [K16444; EC 2.4.1.310]
- QRX60_46455: glycosyltransferase [K16444; EC 2.4.1.310]
